Leukocyte transendothelial migration - Sus scrofa (pig)
KEGG pathway ssc04670
Organism: Sus scrofa (pig) (Eukaryotes > Animals > Mammals > Artiodactyla)
Genes are placed on KEGG's reference pathway by orthology. The organism may not use every step.
Class: Organismal Systems > Immune system

Leukocyte migaration from the blood into tissues is vital for immune surveillance and inflammation. During this diapedesis of leukocytes, the leukocytes bind to endothelial cell adhesion molecules (CAM) and then migrate across the vascular endothelium. A leukocyte adherent to CAMs on the endothelial cells moves forward by leading-edge protrusion and retraction of its tail. In this process, alphaL /beta2 integrin activates through Vav1, RhoA, which subsequently activates the kinase p160ROCK. ROCK activation leads to MLC phosphorylation, resulting in retraction of the actin cytoskeleton. Moreover, Leukocytes activate endothelial cell signals that stimulate endothelial cell retraction during localized dissociation of the endothelial cell junctions. ICAM-1-mediated signals activate an endothelial cell calcium flux and PKC, which are required for ICAM-1 dependent leukocyte migration. VCAM-1 is involved in the opening of the "endothelial passage" through which leukocytes can extravasate. In this regard, VCAM-1 ligation induces NADPH oxidase activation and the production of reactive oxygen species (ROS) in a Rac-mediated manner, with subsequent activation of matrix metallopoteinases and loss of VE-cadherin-mediated adhesion.

## Interactions and regulation (reference wiring, genes placed by orthology)
- Key: -> activation, -| inhibition, => induced expression, =| repressed expression, --- binding, -+- dissociation, ..> indirect effect, -/- lost interaction, ... state change.
- RAPGEF4/RAPGEF3 -> the complex of RAP1A/RAP1B + RASSF5
- the complex of RAP1A/RAP1B + RASSF5 -> the complex of ITGB1 + ITGA4; the complex of ITGAL + ITGB2; the complex of ITGAM + ITGB2
- the complex of ITGAL + ITGB2 -> VAV3/VAV2/VAV1
- the complex of ITGAL + ITGB2 ..> PTK2B
- VAV3/VAV2/VAV1 -> RHOA
- RHOA -> ROCK1/ROCK2
- ROCK1/ROCK2 -> MYL2 group (MYL2, MYL5, MYL7, MYL9, MYL10, MRLC2, MYL11, 733637 [MYL12])
- PTK2B ..> VAV3/VAV2/VAV1
- VAV3/VAV2/VAV1 -> RAC2; CDC42; RAC1
- JAM3 --- the complex of ITGB2 + ITGAM
- F11R --- the complex of ITGB2 + ITGAL
- VCAM1 --- the complex of ITGB1 + ITGA4; MSN/EZR
- VCAM1 ..> PIK3CD group (PIK3CD, PIK3CA, PIK3CB, PIK3CG, PIK3R3, PIK3R1, PIK3R2, PIK3R5)
- MSN/EZR ..> ACTG1/ACTB
- PIK3CD group ..> RAC1
- RAC1 -> the complex of CYBB + CYBA + NCF2 + NCF1 + NCF4
- MSN/EZR --- ICAM1
- ICAM1 --- the complex of ITGAL + ITGB2
- ICAM1 -> PLCG1/PLCG2
- ICAM1 ..> RHOA
- RHOA ..> PTK2; PXN; BCAR1
- ROCK1/ROCK2 -> MYL2 group (phosphorylation)
- MYL2 group -> ACTG1/ACTB
- ACTG1/ACTB --- CTNNA3/CTNNA1/CTNNA2
- CTNNA3/CTNNA1/CTNNA2 --- CTNNB1
- THY1 --- the complex of ITGAM + ITGB2
- THY1 -| ARHGAP35/ARHGAP5
- ARHGAP35/ARHGAP5 -| RHOA
- CXCL12 --- CXCR4
- CXCR4 --- GNAI1/GNAI3/GNAI2
- CXCR4 ..> PTK2B
- GNAI1/GNAI3/GNAI2 -> PIK3CD group
- PIK3CD group -> ITK/TXK
- ITK/TXK -> VAV3/VAV2/VAV1
- JAM2 --- the complex of ITGB1 + ITGA4
- CD99L2 --- CD99L2
- PECAM1 --- CTNNB1
- PECAM1 -+- PECAM1
- PRKCA/PRKCB/PRKCG ..> PTK2; PXN; BCAR1
- RAP1A/RAP1B -| RHOA; SIPA1
- RAP1A/RAP1B --- AFDN
- CLDN7 group (CLDN7, CLDN10, CLDN20, CLDN23, CLDN12, CLDN18, CLDN17, CLDN19, CLDN22, CLDN11, CLDN14, CLDN15, CLDN16, CLDN6, CLDN8, CLDN9, CLDN25, CLDN24, CLDN1, CLDN5, CLDN4, CLDN2, OCLN, ESAM, 110258629 [CLDN], 396566 [CLDN]) --- CLDN7 group
- CDH5 --- CTNND1; CTNNB1
- CDH5 -+- CDH5

## Genes
- PIK3CD (100518131): phosphatidylinositol 4,5-bisphosphate 3-kinase catalytic subunit delta isoform isoform X1 [K00922; EC 2.7.1.153]
- PIK3CA (100621789): phosphatidylinositol 4,5-bisphosphate 3-kinase catalytic subunit alpha isoform [K00922; EC 2.7.1.153]
- PIK3CB (100622559): phosphatidylinositol 4,5-bisphosphate 3-kinase catalytic subunit beta isoform isoform X1 [K00922; EC 2.7.1.153]
- PIK3CG (396979): phosphatidylinositol 4,5-bisphosphate 3-kinase catalytic subunit gamma isoform [K00922; EC 2.7.1.153]
- PLCG1 (100152497): 1-phosphatidylinositol 4,5-bisphosphate phosphodiesterase gamma-1 isoform X1 [K01116; EC 3.1.4.11]
- MMP2 (397391): 72 kDa type IV collagenase precursor [K01398; EC 3.4.24.24]
- MMP9 (654325): matrix metalloproteinase-9 precursor [K01403; EC 3.4.24.35]
- CTNNB1 (397657): catenin beta-1 [K02105]
- PIK3R3 (100511937): phosphatidylinositol 3-kinase regulatory subunit gamma isoform X1 [K02649]
- PIK3R1 (100623707): phosphatidylinositol 3-kinase regulatory subunit alpha isoform X2 [K02649]
- PIK3R2 (100739510): phosphatidylinositol 3-kinase regulatory subunit beta [K02649]
- PIK3R5 (396851): phosphoinositide 3-kinase regulatory subunit 5 [K02649]
- PRKCA (397184): LOW QUALITY PROTEIN: protein kinase C alpha type [K02677; EC 2.7.11.13]
- CXCR4 (396659): C-X-C chemokine receptor type 4 [K04189]
- RAPGEF4 (100511786): LOW QUALITY PROTEIN: rap guanine nucleotide exchange factor 4 [K04351]
- RAP1A (100153199): ras-related protein Rap-1A isoform X1 [K04353]
- RAC1 (100627149): ras-related C3 botulinum toxin substrate 1 [K04392]
- CDC42 (780428): cell division control protein 42 homolog [K04393]
- MAPK13 (100155841): mitogen-activated protein kinase 13 isoform X1 [K04441; EC 2.7.11.24]
- MAPK14 (100156630): mitogen-activated protein kinase 14 isoform X1 [K04441; EC 2.7.11.24]
- MAPK11 (110260605): mitogen-activated protein kinase 11 isoform X1 [K04441; EC 2.7.11.24]
- MAPK12 (574062): mitogen-activated protein kinase 12 [K04441; EC 2.7.11.24]
- RHOA (396849): transforming protein RhoA [K04513]
- ROCK1 (397447): rho-associated protein kinase 1 [K04514; EC 2.7.11.39]
- GNAI1 (100144419): guanine nucleotide-binding protein G(i) subunit alpha-1 [K04630]
- GNAI3 (100144421): guanine nucleotide-binding protein G(k) subunit alpha [K04630]
- GNAI2 (397523): guanine nucleotide-binding protein G(i) subunit alpha-2 [K04630]
- CTNND1 (100519699): catenin delta-1 isoform X1 [K05690]
- CTNNA3 (100153974): catenin alpha-3 isoform X7 [K05691]
- CTNNA1 (100523778): catenin alpha-1 [K05691]
- CTNNA2 (100525337): catenin alpha-2 isoform X1 [K05691]
- ACTG1 (397653): actin, cytoplasmic 2 [K05692]
- ACTB (414396): actin, cytoplasmic 1 [K05692]
- ACTN1 (100513412): alpha-actinin-1 [K05699]
- ACTN4 (100517284): alpha-actinin-4 isoform X1 [K05699]
- VCL (396974): vinculin [K05700]
- AFDN (100514741): afadin isoform X1 [K05702]
- ITGAL (733681): integrin alpha-L precursor [K05718]
- ITGB1 (397019): integrin beta-1 precursor [K05719]
- PTK2 (102167153): focal adhesion kinase 1 isoform X1 [K05725; EC 2.7.10.2]
- BCAR1 (100621541): breast cancer anti-estrogen resistance 1 [K05726]
- VAV3 (100151826): LOW QUALITY PROTEIN: guanine nucleotide exchange factor VAV3 [K05730]
- VAV2 (100151931): guanine nucleotide exchange factor VAV2 isoform X1 [K05730]
- VAV1 (100519821): proto-oncogene vav [K05730]
- ARHGAP35 (100514580): rho GTPase-activating protein 35 [K05732]
- PXN (110256718): paxillin isoform X1 [K05760]
- MSN (494458): moesin [K05763]
- PLCG2 (100518663): 1-phosphatidylinositol 4,5-bisphosphate phosphodiesterase gamma-2 isoform X1 [K05859; EC 3.1.4.11]
- PTK2B (100157507): protein-tyrosine kinase 2-beta isoform X7 [K05871; EC 2.7.10.2]
- CLDN7 (100127486): claudin-7 precursor [K06087]
- CLDN10 (100153752): claudin-10 precursor [K06087]
- CLDN20 (100153817): claudin-20 precursor [K06087]
- CLDN23 (100156235): claudin-23 [K06087]
- CLDN12 (100294674): claudin-12 [K06087]
- CLDN18 (100294676): claudin-18 precursor [K06087]
- CLDN17 (100294681): claudin-17 [K06087]
- CLDN19 (100294682): claudin-19 [K06087]
- CLDN22 (100294683): claudin-22 [K06087]
- CLDN11 (100302016): claudin-11 [K06087]
- CLDN14 (100302017): claudin-14 [K06087]
- CLDN15 (100302018): claudin-15 [K06087]
- CLDN16 (100302019): claudin-16 [K06087]
- CLDN6 (100302020): claudin-6 [K06087]
- CLDN8 (100302021): claudin-8 [K06087]
- CLDN9 (100302022): claudin-9 [K06087]
- CLDN25 (100519437): putative claudin-25 [K06087]
- CLDN24 (100621121): putative claudin-24 [K06087]
- CLDN1 (100625166): claudin-1 [K06087]
- 110258629: claudin-34-like [K06087]
- 396566: LOW QUALITY PROTEIN: claudin-1-like [K06087]
- CLDN5 (396997): claudin-5 [K06087]
- CLDN4 (733578): claudin-4 [K06087]
- CLDN2 (733684): claudin-2 [K06087]
- OCLN (397236): occludin [K06088]
- F11R (100127138): junctional adhesion molecule A precursor [K06089]
- VASP (110261011): vasodilator-stimulated phosphoprotein isoform X1 [K06274]
- ITGAM (397459): integrin alpha-M isoform X2 [K06461]
- ITGB2 (396943): integrin beta-2 precursor [K06464]
- PECAM1 (396941): platelet endothelial cell adhesion molecule precursor [K06471]
- ITGA4 (100521477): integrin alpha-4 isoform X2 [K06483]
- ICAM1 (396750): intercellular adhesion molecule 1 precursor [K06490]
- THY1 (100271931): thy-1 membrane glycoprotein precursor [K06514]
- CD99L2 (100517448): CD99 antigen-like protein 2 isoform X3 [K06520]
- VCAM1 (396925): vascular cell adhesion protein 1 precursor [K06527]
- CDH5 (414737): cadherin-5 precursor [K06533]
- JAM2 (102166598): junctional adhesion molecule B [K06735]
- JAM3 (100520043): junctional adhesion molecule C isoform X1 [K06785]
- ESAM (100522817): endothelial cell adhesion molecule [K06787]
- PTPN11 (100170851): tyrosine-protein phosphatase non-receptor type 11 isoform X1 [K07293; EC 3.1.3.48]
- PTPN11B (100620540): tyrosine-protein phosphatase non-receptor type 11-like [K07293; EC 3.1.3.48]
- ITK (100523474): tyrosine-protein kinase ITK/TSK [K07363; EC 2.7.10.2]
- RAP1B (100152555): ras-related protein Rap-1b [K07836]
- RAC2 (100621675): ras-related C3 botulinum toxin substrate 2 isoform X1 [K07860]
- RHOH (100513215): rho-related GTP-binding protein RhoH [K07873]
- EZR (100152815): ezrin [K08007]
- CYBA (397507): cytochrome b-245 light chain [K08009]
- NCF2 (100142665): neutrophil cytosol factor 2 [K08010]
- NCF1 (100134857): neutrophil cytosol factor 1 [K08011]
- NCF4 (100152055): neutrophil cytosol factor 4 isoform X3 [K08012]
- SIPA1 (100517325): signal-induced proliferation-associated gene 1 [K08013]
- RAPGEF3 (100620989): rap guanine nucleotide exchange factor 3 isoform X1 [K08014]
- RASSF5 (100521638): ras association domain-containing protein 5 isoform X1 [K08015]
- TXK (444993): tyrosine-protein kinase TXK isoform X2 [K08016; EC 2.7.10.2]
- CXCL12 (494460): stromal cell-derived factor 1 precursor [K10031]
- MYL2 (396690): myosin regulatory light chain 2, ventricular/cardiac muscle isoform [K10351]
- MYL5 (100625329): myosin light chain 5 isoform X1 [K12753]
- MYL7 (100514437): myosin regulatory light chain 2, atrial isoform [K12754]
- MYL9 (100157760): myosin regulatory light polypeptide 9 [K12755]
- MYL10 (100519360): myosin regulatory light chain 10 [K12756]
- MRLC2 (414399): myosin regulatory light chain 12B [K12757]
- 733637: myosin regulatory light chain 2 protein isoform 1 [K12757]
- MYL11 (474162): myosin regulatory light chain 2, skeletal muscle isoform [K12758]
- ARHGAP5 (100520849): rho GTPase-activating protein 5 isoform X1 [K13709]
- ROCK2 (397445): rho-associated protein kinase 2 isoform X1 [K17388; EC 2.7.11.39]
- PRKCB (100522792): protein kinase C beta type isoform X1 [K19662; EC 2.7.11.13]
- PRKCG (100518074): protein kinase C gamma type isoform X3 [K19663; EC 2.7.11.13]
- CYBB (397108): cytochrome b-245 heavy chain precursor [K21421; EC 1.-.-.-]
